Gut microbiome atlas model msp_0571: One carbon pool by folate
Organism: unclassified Ruminococcaceae (metagenomic species pangenome msp_0571)
14 reactions.
The model file names no subsystems; reactions are grouped by the subsystem or pathway that their identifiers have in BiGG, VMH, KEGG or MetaCyc, so a group may be only a fragment of its pathway.

reaction | equation | compartment | EC | gene rule | PMID
rxn00684: 5,6,7,8-Tetrahydrofolate:NAD+ oxidoreductase | NADH + H+ + Dihydrofolate -> NAD + Tetrahydrofolate | cytosol | 1.5.1.3 | - | -
rxn00690: Formate:tetrahydrofolate ligase (ADP-forming) | ATP + Formate + Tetrahydrofolate -> ADP + Phosphate + 10-Formyltetrahydrofolate | cytosol | 3.5.4.9, 6.3.4.3 | - | -
rxn01211: 5,10-Methenyltetrahydrofolate 5-hydrolase(decyclizing) | H2O + 5-10-Methenyltetrahydrofolate <-> H+ + 10-Formyltetrahydrofolate | cytosol | 3.5.4.9, 6.3.4.3 | - | -
rxn06538: 10-Formyltetrahydrofolate:L-methionyl-tRNA N-formyltransferase | 10-Formyltetrahydrofolate + L-Methionyl-tRNA -> H+ + Tetrahydrofolate + N-Formylmethionyl-tRNA | cytosol | 2.1.2.9 | - | -
rxn12649: dihydrofolate reductase | 2 NADP + Tetrahydrofolate -> 2 NADPH + 2 H+ + Folate | cytosol | 1.5.1.3 | - | -
rxn14120: 5,6,7,8-Tetrahydrofolate:NAD+ oxidoreductase | 2 NAD + Tetrahydrofolate <-> 2 NADH + 2 H+ + Folate | cytosol | 1.5.1.3 | - | -
rxn00686: 5,6,7,8-Tetrahydrofolate:NADP+ oxidoreductase | NADPH + H+ + Dihydrofolate -> NADP + Tetrahydrofolate | cytosol | 1.5.1.3 | - | -
rxn00907: 5,10-methylenetetrahydrofolate:NADP+ oxidoreductase | NADP + 5-10-Methylenetetrahydrofolate <-> NADPH + 5-10-Methenyltetrahydrofolate | cytosol | 1.5.1.5 | - | -
rxn03005 | H2O + 5-10-Methenyltetrahydrofolate + GAR -> 2 H+ + Tetrahydrofolate + N-Formyl-GAR | cytosol | 2.1.2.2 | - | -
rxn00910: 5-methyltetrahydrofolate:NADP+ oxidoreductase | NADPH + H+ + 5-10-Methylenetetrahydrofolate -> NADP + 5-Methyltetrahydrofolate | cytosol | 1.5.1.20, 1.7.99.5 | - | -
rxn01601: Dihydrofolate:NAD+ oxidoreductase | NAD + Dihydrofolate -> NADH + H+ + Folate | cytosol | 1.5.1.3 | - | -
rxn01602: Dihydrofolate:NADP+ oxidoreductase | NADP + Dihydrofolate -> NADPH + H+ + Folate | cytosol | 1.5.1.3 | - | -
rxn01653: 5-Formyltetrahydrofolate cyclo-ligase (ADP-forming) | ATP + 5-Formyltetrahydrofolate -> ADP + Phosphate + 5-10-Methenyltetrahydrofolate | cytosol | 6.3.3.2 | - | -
rxn04954: 5-methyltetrahydrofolate:NAD+ oxidoreductase | NADH + H+ + 5-10-Methylenetetrahydrofolate -> NAD + 5-Methyltetrahydrofolate | cytosol | 1.5.1.20 | - | -